Organism: Streptomyces vietnamensis. Proteins placed by automatic annotation (unreviewed entries).

Member: 3-hydroxyacyl-CoA dehydrogenase (EC 1.1.1.35). Genes: SVTN_29155 (A0A0B5IBL1), SVTN_31430 (A0A0B5ICL0)
  a (3S)-3-hydroxyacyl-CoA + NAD(+) = a 3-oxoacyl-CoA + NADH + H(+) [RHEA:22432]

Pathway: fatty acid beta-oxidation (lipid metabolism) in Streptomyces vietnamensis.
